Organism: Fusobacterium polymorphum. Proteins placed by automatic annotation (unreviewed entries).

Member: ribonucleoside-diphosphate reductase (EC 1.17.4.1). Genes: CBG50_11715 (A0A1Z3CJQ4), CBG50_11720 (A0A1Z3CKP1)
  a 2'-deoxyribonucleoside 5'-diphosphate + [thioredoxin]-disulfide + H2O = a ribonucleoside 5'-diphosphate + [thioredoxin]-dithiol [RHEA:23252]

Pathway: DNA replication (genetic information processing) in Fusobacterium polymorphum.
